# SapurV1A.0578s0130 targets (part 6 of 8)

Organism: Salix purpurea
Source: PlantRegMap
Method: promoter scan with the factor's binding motif, no further support

Genes with the motif in their promoter, continued:
SapurV1A.0644s0060, SapurV1A.0644s0090, SapurV1A.0644s0130, SapurV1A.0644s0150, SapurV1A.0644s0160, SapurV1A.0644s0180, SapurV1A.0645s0010, SapurV1A.0645s0030, SapurV1A.0645s0100, SapurV1A.0645s0140, SapurV1A.0646s0020, SapurV1A.0646s0110, SapurV1A.0646s0130, SapurV1A.0646s0150, SapurV1A.0647s0010, SapurV1A.0647s0020, SapurV1A.0647s0030, SapurV1A.0647s0040, SapurV1A.0648s0020, SapurV1A.0648s0070, SapurV1A.0648s0080, SapurV1A.0648s0090, SapurV1A.0648s0120, SapurV1A.0648s0160, SapurV1A.0649s0010,
SapurV1A.0649s0040, SapurV1A.0649s0070, SapurV1A.0649s0130, SapurV1A.0650s0010, SapurV1A.0650s0040, SapurV1A.0650s0070, SapurV1A.0650s0100, SapurV1A.0650s0110, SapurV1A.0650s0150, SapurV1A.0650s0170, SapurV1A.0651s0020, SapurV1A.0651s0080, SapurV1A.0651s0110, SapurV1A.0652s0030, SapurV1A.0652s0060, SapurV1A.0652s0080, SapurV1A.0654s0070, SapurV1A.0654s0110, SapurV1A.0655s0020, SapurV1A.0655s0090, SapurV1A.0655s0120, SapurV1A.0655s0180, SapurV1A.0656s0050, SapurV1A.0656s0080, SapurV1A.0656s0090,
SapurV1A.0656s0150, SapurV1A.0656s0170, SapurV1A.0656s0180, SapurV1A.0656s0200, SapurV1A.0657s0030, SapurV1A.0657s0050, SapurV1A.0657s0090, SapurV1A.0657s0110, SapurV1A.0657s0160, SapurV1A.0657s0180, SapurV1A.0658s0070, SapurV1A.0659s0020, SapurV1A.0659s0040, SapurV1A.0659s0050, SapurV1A.0659s0060, SapurV1A.0659s0070, SapurV1A.0659s0090, SapurV1A.0659s0100, SapurV1A.0659s0110, SapurV1A.0659s0120, SapurV1A.0659s0130, SapurV1A.0660s0020, SapurV1A.0660s0030, SapurV1A.0660s0070, SapurV1A.0660s0120,
SapurV1A.0660s0160, SapurV1A.0660s0210, SapurV1A.0661s0010, SapurV1A.0661s0020, SapurV1A.0661s0030, SapurV1A.0661s0040, SapurV1A.0661s0110, SapurV1A.0661s0120, SapurV1A.0661s0130, SapurV1A.0661s0140, SapurV1A.0661s0150, SapurV1A.0661s0160, SapurV1A.0661s0170, SapurV1A.0662s0010, SapurV1A.0662s0020, SapurV1A.0662s0030, SapurV1A.0662s0040, SapurV1A.0662s0070, SapurV1A.0662s0080, SapurV1A.0662s0100, SapurV1A.0662s0150, SapurV1A.0662s0190, SapurV1A.0663s0010, SapurV1A.0663s0020, SapurV1A.0663s0030,
SapurV1A.0663s0040, SapurV1A.0663s0080, SapurV1A.0663s0090, SapurV1A.0663s0110, SapurV1A.0664s0020, SapurV1A.0664s0080, SapurV1A.0664s0100, SapurV1A.0664s0110, SapurV1A.0665s0040, SapurV1A.0666s0020, SapurV1A.0666s0080, SapurV1A.0666s0100, SapurV1A.0666s0130, SapurV1A.0667s0030, SapurV1A.0667s0070, SapurV1A.0667s0170, SapurV1A.0667s0210, SapurV1A.0667s0230, SapurV1A.0668s0020, SapurV1A.0668s0040, SapurV1A.0668s0060, SapurV1A.0668s0080, SapurV1A.0668s0090, SapurV1A.0668s0180, SapurV1A.0668s0200,
SapurV1A.0669s0020, SapurV1A.0669s0030, SapurV1A.0669s0070, SapurV1A.0669s0090, SapurV1A.0669s0110, SapurV1A.0669s0140, SapurV1A.0669s0150, SapurV1A.0670s0020, SapurV1A.0670s0080, SapurV1A.0670s0110, SapurV1A.0670s0120, SapurV1A.0670s0190, SapurV1A.0671s0040, SapurV1A.0671s0080, SapurV1A.0671s0090, SapurV1A.0671s0100, SapurV1A.0671s0110, SapurV1A.0672s0030, SapurV1A.0672s0050, SapurV1A.0672s0080, SapurV1A.0672s0100, SapurV1A.0672s0140, SapurV1A.0672s0180, SapurV1A.0672s0210, SapurV1A.0673s0010,
SapurV1A.0673s0030, SapurV1A.0673s0090, SapurV1A.0673s0110, SapurV1A.0673s0130, SapurV1A.0673s0150, SapurV1A.0673s0170, SapurV1A.0673s0190, SapurV1A.0673s0200, SapurV1A.0674s0010, SapurV1A.0674s0050, SapurV1A.0675s0060, SapurV1A.0675s0140, SapurV1A.0676s0010, SapurV1A.0676s0020, SapurV1A.0676s0050, SapurV1A.0676s0060, SapurV1A.0676s0070, SapurV1A.0676s0080, SapurV1A.0676s0100, SapurV1A.0676s0140, SapurV1A.0676s0160, SapurV1A.0677s0010, SapurV1A.0677s0100, SapurV1A.0677s0120, SapurV1A.0677s0130,
SapurV1A.0677s0140, SapurV1A.0677s0150, SapurV1A.0677s0160, SapurV1A.0677s0180, SapurV1A.0678s0070, SapurV1A.0678s0170, SapurV1A.0679s0020, SapurV1A.0679s0040, SapurV1A.0679s0060, SapurV1A.0679s0070, SapurV1A.0679s0080, SapurV1A.0679s0130, SapurV1A.0679s0150, SapurV1A.0679s0170, SapurV1A.0680s0040, SapurV1A.0680s0050, SapurV1A.0680s0060, SapurV1A.0680s0100, SapurV1A.0680s0120, SapurV1A.0681s0020, SapurV1A.0681s0100, SapurV1A.0681s0140, SapurV1A.0682s0020, SapurV1A.0682s0090, SapurV1A.0682s0140,
SapurV1A.0683s0020, SapurV1A.0684s0030, SapurV1A.0684s0040, SapurV1A.0684s0060, SapurV1A.0684s0080, SapurV1A.0684s0090, SapurV1A.0684s0100, SapurV1A.0684s0130, SapurV1A.0684s0150, SapurV1A.0684s0160, SapurV1A.0685s0140, SapurV1A.0685s0170, SapurV1A.0685s0200, SapurV1A.0685s0220, SapurV1A.0685s0240, SapurV1A.0685s0250, SapurV1A.0686s0010, SapurV1A.0686s0070, SapurV1A.0686s0100, SapurV1A.0687s0020, SapurV1A.0687s0050, SapurV1A.0688s0020, SapurV1A.0688s0070, SapurV1A.0688s0090, SapurV1A.0689s0040,
SapurV1A.0689s0090, SapurV1A.0690s0010, SapurV1A.0690s0030, SapurV1A.0690s0120, SapurV1A.0690s0150, SapurV1A.0690s0190, SapurV1A.0690s0200, SapurV1A.0691s0060, SapurV1A.0691s0110, SapurV1A.0691s0130, SapurV1A.0691s0170, SapurV1A.0691s0200, SapurV1A.0691s0210, SapurV1A.0693s0030, SapurV1A.0693s0070, SapurV1A.0693s0080, SapurV1A.0693s0100, SapurV1A.0693s0150, SapurV1A.0693s0170, SapurV1A.0694s0040, SapurV1A.0694s0060, SapurV1A.0695s0020, SapurV1A.0695s0050, SapurV1A.0696s0030, SapurV1A.0696s0060,
SapurV1A.0696s0070, SapurV1A.0697s0020, SapurV1A.0697s0080, SapurV1A.0697s0100, SapurV1A.0698s0010, SapurV1A.0698s0030, SapurV1A.0698s0050, SapurV1A.0698s0070, SapurV1A.0698s0080, SapurV1A.0699s0020, SapurV1A.0699s0040, SapurV1A.0699s0050, SapurV1A.0699s0090, SapurV1A.0699s0110, SapurV1A.0699s0120, SapurV1A.0699s0170, SapurV1A.0699s0190, SapurV1A.0699s0230, SapurV1A.0699s0240, SapurV1A.0699s0260, SapurV1A.0699s0270, SapurV1A.0699s0280, SapurV1A.0700s0040, SapurV1A.0700s0050, SapurV1A.0700s0090,
SapurV1A.0700s0110, SapurV1A.0700s0140, SapurV1A.0701s0010, SapurV1A.0701s0100, SapurV1A.0701s0120, SapurV1A.0701s0130, SapurV1A.0701s0140, SapurV1A.0701s0160, SapurV1A.0701s0170, SapurV1A.0702s0060, SapurV1A.0703s0030, SapurV1A.0703s0040, SapurV1A.0703s0060, SapurV1A.0703s0100, SapurV1A.0703s0120, SapurV1A.0703s0130, SapurV1A.0703s0190, SapurV1A.0703s0220, SapurV1A.0704s0060, SapurV1A.0704s0090, SapurV1A.0704s0100, SapurV1A.0704s0110, SapurV1A.0705s0030, SapurV1A.0705s0060, SapurV1A.0705s0140,
SapurV1A.0705s0170, SapurV1A.0706s0120, SapurV1A.0706s0180, SapurV1A.0706s0220, SapurV1A.0707s0030, SapurV1A.0707s0060, SapurV1A.0707s0070, SapurV1A.0707s0080, SapurV1A.0707s0110, SapurV1A.0707s0130, SapurV1A.0707s0140, SapurV1A.0707s0160, SapurV1A.0708s0060, SapurV1A.0708s0070, SapurV1A.0708s0080, SapurV1A.0708s0170, SapurV1A.0708s0180, SapurV1A.0709s0010, SapurV1A.0709s0040, SapurV1A.0709s0070, SapurV1A.0709s0110, SapurV1A.0709s0160, SapurV1A.0709s0180, SapurV1A.0709s0200, SapurV1A.0710s0020,
SapurV1A.0710s0030, SapurV1A.0710s0080, SapurV1A.0710s0110, SapurV1A.0710s0150, SapurV1A.0710s0200, SapurV1A.0711s0040, SapurV1A.0711s0080, SapurV1A.0711s0090, SapurV1A.0712s0070, SapurV1A.0712s0090, SapurV1A.0713s0010, SapurV1A.0714s0020, SapurV1A.0714s0040, SapurV1A.0715s0020, SapurV1A.0715s0060, SapurV1A.0715s0070, SapurV1A.0716s0020, SapurV1A.0716s0040, SapurV1A.0716s0090, SapurV1A.0716s0100, SapurV1A.0716s0110, SapurV1A.0716s0120, SapurV1A.0716s0130, SapurV1A.0716s0140, SapurV1A.0716s0150,
SapurV1A.0716s0160, SapurV1A.0716s0170, SapurV1A.0716s0180, SapurV1A.0717s0040, SapurV1A.0717s0090, SapurV1A.0717s0140, SapurV1A.0717s0160, SapurV1A.0718s0050, SapurV1A.0718s0090, SapurV1A.0719s0020, SapurV1A.0719s0030, SapurV1A.0719s0040, SapurV1A.0719s0050, SapurV1A.0720s0060, SapurV1A.0720s0130, SapurV1A.0720s0140, SapurV1A.0720s0180, SapurV1A.0720s0190, SapurV1A.0720s0210, SapurV1A.0721s0120, SapurV1A.0722s0030, SapurV1A.0722s0080, SapurV1A.0722s0110, SapurV1A.0722s0130, SapurV1A.0722s0200,
SapurV1A.0723s0050, SapurV1A.0723s0070, SapurV1A.0723s0100, SapurV1A.0723s0110, SapurV1A.0723s0120, SapurV1A.0724s0030, SapurV1A.0724s0060, SapurV1A.0724s0090, SapurV1A.0724s0110, SapurV1A.0724s0130, SapurV1A.0725s0010, SapurV1A.0725s0130, SapurV1A.0725s0150, SapurV1A.0725s0170, SapurV1A.0726s0030, SapurV1A.0726s0090, SapurV1A.0726s0120, SapurV1A.0726s0130, SapurV1A.0726s0170, SapurV1A.0727s0050, SapurV1A.0727s0110, SapurV1A.0727s0120, SapurV1A.0728s0040, SapurV1A.0728s0230, SapurV1A.0729s0010,
SapurV1A.0729s0020, SapurV1A.0729s0030, SapurV1A.0729s0050, SapurV1A.0729s0090, SapurV1A.0729s0110, SapurV1A.0729s0130, SapurV1A.0729s0150, SapurV1A.0729s0190, SapurV1A.0729s0200, SapurV1A.0729s0220, SapurV1A.0729s0230, SapurV1A.0729s0250, SapurV1A.0730s0010, SapurV1A.0730s0020, SapurV1A.0730s0050, SapurV1A.0730s0090, SapurV1A.0730s0120, SapurV1A.0730s0150, SapurV1A.0731s0030, SapurV1A.0731s0050, SapurV1A.0731s0060, SapurV1A.0731s0080, SapurV1A.0731s0130, SapurV1A.0731s0140, SapurV1A.0731s0150,
SapurV1A.0732s0040, SapurV1A.0732s0100, SapurV1A.0733s0010, SapurV1A.0733s0040, SapurV1A.0733s0050, SapurV1A.0733s0080, SapurV1A.0733s0090, SapurV1A.0733s0100, SapurV1A.0733s0120, SapurV1A.0734s0080, SapurV1A.0735s0020, SapurV1A.0735s0030, SapurV1A.0735s0100, SapurV1A.0735s0190, SapurV1A.0736s0010, SapurV1A.0736s0020, SapurV1A.0736s0090, SapurV1A.0736s0100, SapurV1A.0736s0110, SapurV1A.0736s0120, SapurV1A.0736s0130, SapurV1A.0736s0140, SapurV1A.0737s0010, SapurV1A.0737s0020, SapurV1A.0737s0050,
SapurV1A.0737s0060, SapurV1A.0737s0070, SapurV1A.0737s0080, SapurV1A.0738s0010, SapurV1A.0739s0040, SapurV1A.0739s0080, SapurV1A.0739s0090, SapurV1A.0739s0160, SapurV1A.0740s0070, SapurV1A.0740s0080, SapurV1A.0741s0010, SapurV1A.0741s0030, SapurV1A.0741s0040, SapurV1A.0741s0090, SapurV1A.0741s0100, SapurV1A.0742s0020, SapurV1A.0742s0070, SapurV1A.0742s0090, SapurV1A.0742s0130, SapurV1A.0742s0140, SapurV1A.0743s0030, SapurV1A.0743s0040, SapurV1A.0743s0050, SapurV1A.0743s0080, SapurV1A.0744s0020,
SapurV1A.0744s0050, SapurV1A.0744s0060, SapurV1A.0744s0120, SapurV1A.0744s0130, SapurV1A.0746s0010, SapurV1A.0746s0060, SapurV1A.0747s0070, SapurV1A.0747s0080, SapurV1A.0747s0100, SapurV1A.0747s0130, SapurV1A.0747s0140, SapurV1A.0749s0030, SapurV1A.0749s0120, SapurV1A.0749s0130, SapurV1A.0750s0030, SapurV1A.0750s0080, SapurV1A.0750s0120, SapurV1A.0750s0140, SapurV1A.0750s0160, SapurV1A.0751s0010, SapurV1A.0751s0060, SapurV1A.0751s0090, SapurV1A.0751s0100, SapurV1A.0751s0110, SapurV1A.0751s0120,
SapurV1A.0751s0130, SapurV1A.0751s0140, SapurV1A.0751s0190, SapurV1A.0752s0010, SapurV1A.0752s0020, SapurV1A.0752s0130, SapurV1A.0753s0040, SapurV1A.0754s0030, SapurV1A.0754s0050, SapurV1A.0754s0070, SapurV1A.0754s0080, SapurV1A.0754s0150, SapurV1A.0754s0180, SapurV1A.0754s0190, SapurV1A.0755s0020, SapurV1A.0755s0060, SapurV1A.0755s0080, SapurV1A.0755s0120, SapurV1A.0755s0140, SapurV1A.0755s0150, SapurV1A.0755s0180, SapurV1A.0755s0190, SapurV1A.0755s0210, SapurV1A.0755s0220, SapurV1A.0756s0010,
SapurV1A.0756s0030, SapurV1A.0756s0040, SapurV1A.0757s0010, SapurV1A.0757s0040, SapurV1A.0757s0060, SapurV1A.0757s0070, SapurV1A.0758s0010, SapurV1A.0758s0060, SapurV1A.0758s0130, SapurV1A.0759s0030, SapurV1A.0759s0060, SapurV1A.0759s0110, SapurV1A.0759s0130, SapurV1A.0760s0010, SapurV1A.0760s0050, SapurV1A.0760s0060, SapurV1A.0760s0080, SapurV1A.0760s0090, SapurV1A.0760s0100, SapurV1A.0760s0140, SapurV1A.0760s0150, SapurV1A.0760s0160, SapurV1A.0761s0010, SapurV1A.0761s0020, SapurV1A.0761s0040,
SapurV1A.0761s0060, SapurV1A.0761s0080, SapurV1A.0761s0100, SapurV1A.0762s0010, SapurV1A.0762s0030, SapurV1A.0762s0050, SapurV1A.0762s0080, SapurV1A.0762s0090, SapurV1A.0762s0130, SapurV1A.0763s0040, SapurV1A.0763s0100, SapurV1A.0763s0120, SapurV1A.0764s0060, SapurV1A.0764s0080, SapurV1A.0764s0110, SapurV1A.0764s0120, SapurV1A.0764s0130, SapurV1A.0764s0140, SapurV1A.0764s0150, SapurV1A.0765s0050, SapurV1A.0765s0060, SapurV1A.0766s0010, SapurV1A.0766s0040, SapurV1A.0766s0100, SapurV1A.0766s0110,
SapurV1A.0766s0140, SapurV1A.0766s0170, SapurV1A.0766s0210, SapurV1A.0767s0060, SapurV1A.0767s0100, SapurV1A.0767s0120, SapurV1A.0767s0140, SapurV1A.0768s0010, SapurV1A.0768s0030, SapurV1A.0768s0040, SapurV1A.0768s0150, SapurV1A.0768s0180, SapurV1A.0768s0190, SapurV1A.0769s0040, SapurV1A.0769s0050, SapurV1A.0769s0110, SapurV1A.0769s0200, SapurV1A.0770s0020, SapurV1A.0770s0070, SapurV1A.0770s0080, SapurV1A.0770s0140, SapurV1A.0770s0160, SapurV1A.0770s0170, SapurV1A.0771s0060, SapurV1A.0772s0040,
SapurV1A.0772s0050, SapurV1A.0772s0160, SapurV1A.0773s0010, SapurV1A.0773s0020, SapurV1A.0773s0060, SapurV1A.0773s0090, SapurV1A.0773s0120, SapurV1A.0773s0130, SapurV1A.0773s0160, SapurV1A.0774s0020, SapurV1A.0774s0030, SapurV1A.0774s0040, SapurV1A.0774s0060, SapurV1A.0774s0070, SapurV1A.0774s0090, SapurV1A.0774s0120, SapurV1A.0775s0020, SapurV1A.0775s0060, SapurV1A.0775s0100, SapurV1A.0775s0150, SapurV1A.0775s0190, SapurV1A.0776s0010, SapurV1A.0776s0030, SapurV1A.0776s0040, SapurV1A.0776s0050,
SapurV1A.0776s0060, SapurV1A.0776s0090, SapurV1A.0776s0120, SapurV1A.0776s0160, SapurV1A.0777s0010, SapurV1A.0777s0060, SapurV1A.0777s0100, SapurV1A.0777s0140, SapurV1A.0779s0040, SapurV1A.0779s0060, SapurV1A.0779s0070, SapurV1A.0779s0080, SapurV1A.0779s0100, SapurV1A.0781s0010, SapurV1A.0781s0030, SapurV1A.0781s0040, SapurV1A.0781s0050, SapurV1A.0781s0090, SapurV1A.0781s0120, SapurV1A.0782s0010, SapurV1A.0782s0030, SapurV1A.0782s0060, SapurV1A.0783s0020, SapurV1A.0783s0030, SapurV1A.0783s0080,
SapurV1A.0784s0010, SapurV1A.0784s0080, SapurV1A.0784s0110, SapurV1A.0784s0120, SapurV1A.0784s0170, SapurV1A.0784s0190, SapurV1A.0785s0020, SapurV1A.0785s0060, SapurV1A.0785s0070, SapurV1A.0785s0080, SapurV1A.0785s0090, SapurV1A.0786s0020, SapurV1A.0786s0040, SapurV1A.0787s0070, SapurV1A.0787s0150, SapurV1A.0787s0170, SapurV1A.0788s0010, SapurV1A.0788s0030, SapurV1A.0788s0040, SapurV1A.0788s0050, SapurV1A.0788s0090, SapurV1A.0788s0170, SapurV1A.0788s0200, SapurV1A.0789s0010, SapurV1A.0789s0060,
SapurV1A.0789s0110, SapurV1A.0790s0010, SapurV1A.0790s0020, SapurV1A.0790s0060, SapurV1A.0790s0080, SapurV1A.0790s0190, SapurV1A.0792s0010, SapurV1A.0792s0070, SapurV1A.0792s0090, SapurV1A.0792s0100, SapurV1A.0793s0010, SapurV1A.0793s0020, SapurV1A.0793s0030, SapurV1A.0793s0070, SapurV1A.0793s0080, SapurV1A.0793s0090, SapurV1A.0794s0010, SapurV1A.0794s0040, SapurV1A.0794s0050, SapurV1A.0794s0060, SapurV1A.0794s0070, SapurV1A.0794s0100, SapurV1A.0794s0120, SapurV1A.0794s0130, SapurV1A.0794s0140,
SapurV1A.0794s0150, SapurV1A.0795s0010, SapurV1A.0795s0040, SapurV1A.0795s0050, SapurV1A.0796s0040, SapurV1A.0796s0050, SapurV1A.0796s0100, SapurV1A.0796s0140, SapurV1A.0796s0150, SapurV1A.0797s0030, SapurV1A.0797s0070, SapurV1A.0797s0080, SapurV1A.0797s0100, SapurV1A.0797s0110, SapurV1A.0797s0120, SapurV1A.0797s0130, SapurV1A.0798s0020, SapurV1A.0798s0040, SapurV1A.0798s0050, SapurV1A.0798s0110, SapurV1A.0798s0120, SapurV1A.0798s0150, SapurV1A.0798s0190, SapurV1A.0799s0030, SapurV1A.0799s0110,
SapurV1A.0799s0130, SapurV1A.0800s0030, SapurV1A.0800s0040, SapurV1A.0800s0100, SapurV1A.0800s0130, SapurV1A.0800s0140, SapurV1A.0801s0040, SapurV1A.0801s0050, SapurV1A.0801s0070, SapurV1A.0801s0150, SapurV1A.0802s0010, SapurV1A.0802s0030, SapurV1A.0802s0040, SapurV1A.0802s0060, SapurV1A.0802s0070, SapurV1A.0802s0080, SapurV1A.0802s0110, SapurV1A.0802s0140, SapurV1A.0802s0150, SapurV1A.0802s0190, SapurV1A.0802s0220, SapurV1A.0802s0240, SapurV1A.0802s0270, SapurV1A.0803s0010, SapurV1A.0803s0050,
SapurV1A.0803s0080, SapurV1A.0803s0100, SapurV1A.0803s0140, SapurV1A.0803s0150, SapurV1A.0803s0160, SapurV1A.0803s0170, SapurV1A.0804s0030, SapurV1A.0804s0070, SapurV1A.0804s0080, SapurV1A.0804s0100, SapurV1A.0805s0020, SapurV1A.0805s0030, SapurV1A.0805s0060, SapurV1A.0805s0070, SapurV1A.0805s0120, SapurV1A.0805s0130, SapurV1A.0805s0180, SapurV1A.0806s0010, SapurV1A.0806s0050, SapurV1A.0806s0100, SapurV1A.0806s0110, SapurV1A.0806s0140, SapurV1A.0806s0160, SapurV1A.0806s0190, SapurV1A.0806s0210,
SapurV1A.0806s0220, SapurV1A.0806s0230, SapurV1A.0807s0070, SapurV1A.0807s0080, SapurV1A.0808s0030, SapurV1A.0808s0060, SapurV1A.0808s0120, SapurV1A.0808s0160, SapurV1A.0808s0170, SapurV1A.0808s0210, SapurV1A.0808s0220, SapurV1A.0809s0010, SapurV1A.0809s0040, SapurV1A.0809s0060, SapurV1A.0809s0070, SapurV1A.0809s0080, SapurV1A.0809s0100, SapurV1A.0809s0110, SapurV1A.0809s0120, SapurV1A.0810s0070, SapurV1A.0810s0080, SapurV1A.0810s0090, SapurV1A.0810s0100, SapurV1A.0810s0110, SapurV1A.0810s0130,
SapurV1A.0810s0150, SapurV1A.0810s0180, SapurV1A.0811s0010, SapurV1A.0811s0110, SapurV1A.0811s0130, SapurV1A.0812s0020, SapurV1A.0812s0110, SapurV1A.0813s0020, SapurV1A.0814s0040, SapurV1A.0814s0090, SapurV1A.0814s0120, SapurV1A.0814s0130, SapurV1A.0814s0160, SapurV1A.0815s0010, SapurV1A.0815s0040, SapurV1A.0815s0100, SapurV1A.0816s0050, SapurV1A.0816s0060, SapurV1A.0816s0110, SapurV1A.0817s0040, SapurV1A.0818s0050, SapurV1A.0818s0060, SapurV1A.0819s0050, SapurV1A.0820s0040, SapurV1A.0820s0060,
SapurV1A.0820s0080, SapurV1A.0820s0090, SapurV1A.0821s0050, SapurV1A.0821s0070, SapurV1A.0821s0080, SapurV1A.0822s0090, SapurV1A.0822s0120, SapurV1A.0822s0140, SapurV1A.0823s0060, SapurV1A.0823s0140, SapurV1A.0823s0160, SapurV1A.0823s0200, SapurV1A.0824s0050, SapurV1A.0824s0080, SapurV1A.0825s0010, SapurV1A.0825s0060, SapurV1A.0825s0070, SapurV1A.0825s0080, SapurV1A.0825s0090, SapurV1A.0825s0100, SapurV1A.0825s0130, SapurV1A.0825s0150, SapurV1A.0825s0160, SapurV1A.0825s0220, SapurV1A.0826s0010,
SapurV1A.0826s0020, SapurV1A.0826s0060, SapurV1A.0826s0070, SapurV1A.0826s0080, SapurV1A.0826s0090, SapurV1A.0826s0120, SapurV1A.0826s0130, SapurV1A.0827s0010, SapurV1A.0827s0030, SapurV1A.0827s0070, SapurV1A.0828s0020, SapurV1A.0828s0060, SapurV1A.0828s0070, SapurV1A.0829s0040, SapurV1A.0829s0050, SapurV1A.0829s0080, SapurV1A.0829s0090, SapurV1A.0829s0100, SapurV1A.0829s0110, SapurV1A.0829s0140, SapurV1A.0829s0150, SapurV1A.0829s0170, SapurV1A.0830s0020, SapurV1A.0830s0030, SapurV1A.0831s0010,
SapurV1A.0831s0020, SapurV1A.0831s0030, SapurV1A.0831s0050, SapurV1A.0832s0030, SapurV1A.0832s0050, SapurV1A.0832s0080, SapurV1A.0832s0090, SapurV1A.0832s0110, SapurV1A.0832s0150, SapurV1A.0832s0200, SapurV1A.0833s0010, SapurV1A.0833s0020, SapurV1A.0833s0040, SapurV1A.0833s0060, SapurV1A.0833s0090, SapurV1A.0833s0100, SapurV1A.0834s0020, SapurV1A.0834s0040, SapurV1A.0834s0050, SapurV1A.0834s0070, SapurV1A.0834s0100, SapurV1A.0834s0130, SapurV1A.0834s0140, SapurV1A.0834s0170, SapurV1A.0835s0030,
SapurV1A.0835s0040, SapurV1A.0835s0070, SapurV1A.0835s0100, SapurV1A.0835s0120, SapurV1A.0835s0160, SapurV1A.0835s0190, SapurV1A.0836s0010, SapurV1A.0836s0020, SapurV1A.0836s0030, SapurV1A.0836s0050, SapurV1A.0836s0080, SapurV1A.0836s0110, SapurV1A.0836s0120, SapurV1A.0837s0060, SapurV1A.0838s0030, SapurV1A.0838s0090, SapurV1A.0838s0100, SapurV1A.0838s0110, SapurV1A.0838s0120, SapurV1A.0839s0010, SapurV1A.0839s0030, SapurV1A.0839s0060, SapurV1A.0839s0070, SapurV1A.0839s0090, SapurV1A.0840s0010,
SapurV1A.0840s0020, SapurV1A.0841s0110, SapurV1A.0841s0120, SapurV1A.0841s0150, SapurV1A.0841s0160, SapurV1A.0841s0170, SapurV1A.0841s0180, SapurV1A.0842s0010, SapurV1A.0842s0040, SapurV1A.0842s0100, SapurV1A.0842s0110, SapurV1A.0842s0120, SapurV1A.0843s0010, SapurV1A.0843s0140, SapurV1A.0843s0190, SapurV1A.0844s0040, SapurV1A.0845s0020, SapurV1A.0845s0030, SapurV1A.0845s0120, SapurV1A.0845s0130, SapurV1A.0845s0150, SapurV1A.0845s0180, SapurV1A.0845s0190, SapurV1A.0846s0020, SapurV1A.0846s0060,
SapurV1A.0846s0070, SapurV1A.0846s0080, SapurV1A.0846s0180, SapurV1A.0846s0210, SapurV1A.0847s0020, SapurV1A.0847s0030, SapurV1A.0847s0050, SapurV1A.0848s0020, SapurV1A.0848s0060, SapurV1A.0849s0010, SapurV1A.0850s0010, SapurV1A.0850s0020, SapurV1A.0850s0050, SapurV1A.0850s0070, SapurV1A.0850s0080, SapurV1A.0850s0130, SapurV1A.0850s0160, SapurV1A.0850s0170, SapurV1A.0851s0030, SapurV1A.0851s0050, SapurV1A.0851s0100, SapurV1A.0852s0030, SapurV1A.0852s0050, SapurV1A.0852s0060, SapurV1A.0852s0070,
SapurV1A.0852s0090, SapurV1A.0853s0030, SapurV1A.0853s0040, SapurV1A.0853s0050, SapurV1A.0854s0010, SapurV1A.0854s0100, SapurV1A.0855s0020, SapurV1A.0855s0060, SapurV1A.0856s0010, SapurV1A.0856s0020, SapurV1A.0856s0060, SapurV1A.0857s0030, SapurV1A.0857s0050, SapurV1A.0857s0140, SapurV1A.0857s0210, SapurV1A.0857s0240, SapurV1A.0858s0010, SapurV1A.0858s0030, SapurV1A.0858s0050, SapurV1A.0858s0090, SapurV1A.0858s0110, SapurV1A.0858s0120, SapurV1A.0858s0150, SapurV1A.0860s0030, SapurV1A.0860s0050,
SapurV1A.0860s0090, SapurV1A.0860s0140, SapurV1A.0860s0150, SapurV1A.0860s0170, SapurV1A.0861s0060, SapurV1A.0861s0090, SapurV1A.0861s0120, SapurV1A.0862s0010, SapurV1A.0862s0120, SapurV1A.0862s0160, SapurV1A.0862s0190, SapurV1A.0862s0250, SapurV1A.0863s0060, SapurV1A.0863s0120, SapurV1A.0864s0020, SapurV1A.0864s0040, SapurV1A.0864s0070, SapurV1A.0865s0110, SapurV1A.0866s0070, SapurV1A.0867s0050, SapurV1A.0867s0070, SapurV1A.0867s0120, SapurV1A.0867s0160, SapurV1A.0868s0020, SapurV1A.0868s0060,
SapurV1A.0869s0060, SapurV1A.0869s0080, SapurV1A.0869s0120, SapurV1A.0869s0140, SapurV1A.0869s0150, SapurV1A.0869s0210, SapurV1A.0870s0090, SapurV1A.0870s0210, SapurV1A.0871s0020, SapurV1A.0871s0090, SapurV1A.0871s0110, SapurV1A.0872s0010, SapurV1A.0872s0020, SapurV1A.0873s0050, SapurV1A.0874s0010, SapurV1A.0874s0020, SapurV1A.0874s0030, SapurV1A.0875s0010, SapurV1A.0875s0030, SapurV1A.0875s0040, SapurV1A.0876s0020, SapurV1A.0876s0040, SapurV1A.0876s0080, SapurV1A.0877s0020, SapurV1A.0878s0030,
SapurV1A.0878s0060, SapurV1A.0878s0090, SapurV1A.0878s0100, SapurV1A.0879s0040, SapurV1A.0879s0060, SapurV1A.0879s0070, SapurV1A.0879s0090, SapurV1A.0880s0020, SapurV1A.0880s0110, SapurV1A.0881s0040, SapurV1A.0881s0060, SapurV1A.0881s0070, SapurV1A.0881s0130, SapurV1A.0882s0020, SapurV1A.0883s0030, SapurV1A.0883s0040, SapurV1A.0883s0050, SapurV1A.0883s0060, SapurV1A.0883s0090, SapurV1A.0884s0010, SapurV1A.0884s0020, SapurV1A.0884s0050, SapurV1A.0885s0040, SapurV1A.0885s0070, SapurV1A.0885s0090,
SapurV1A.0885s0100, SapurV1A.0886s0020, SapurV1A.0886s0040, SapurV1A.0886s0050, SapurV1A.0886s0060, SapurV1A.0886s0070, SapurV1A.0886s0100, SapurV1A.0886s0110, SapurV1A.0887s0060, SapurV1A.0888s0020, SapurV1A.0888s0110, SapurV1A.0888s0120, SapurV1A.0888s0140, SapurV1A.0889s0020, SapurV1A.0890s0010, SapurV1A.0890s0060, SapurV1A.0890s0160, SapurV1A.0892s0030, SapurV1A.0892s0090, SapurV1A.0893s0010, SapurV1A.0893s0030, SapurV1A.0893s0040, SapurV1A.0893s0050, SapurV1A.0893s0060, SapurV1A.0893s0070,
SapurV1A.0893s0080, SapurV1A.0893s0090, SapurV1A.0894s0020, SapurV1A.0894s0040, SapurV1A.0894s0090, SapurV1A.0894s0100, SapurV1A.0894s0150, SapurV1A.0894s0160, SapurV1A.0894s0180, SapurV1A.0895s0010, SapurV1A.0895s0080, SapurV1A.0896s0010, SapurV1A.0896s0020, SapurV1A.0896s0110, SapurV1A.0897s0010, SapurV1A.0897s0020, SapurV1A.0898s0010, SapurV1A.0898s0050, SapurV1A.0899s0020, SapurV1A.0899s0050, SapurV1A.0899s0070, SapurV1A.0899s0090, SapurV1A.0899s0140, SapurV1A.0899s0180, SapurV1A.0899s0210,
SapurV1A.0900s0020, SapurV1A.0900s0040, SapurV1A.0900s0060, SapurV1A.0900s0080, SapurV1A.0901s0020, SapurV1A.0901s0030, SapurV1A.0901s0060, SapurV1A.0901s0080, SapurV1A.0902s0030, SapurV1A.0902s0050, SapurV1A.0903s0010, SapurV1A.0903s0020, SapurV1A.0903s0030, SapurV1A.0903s0040, SapurV1A.0903s0080, SapurV1A.0904s0020, SapurV1A.0904s0030, SapurV1A.0904s0050, SapurV1A.0905s0060, SapurV1A.0905s0070, SapurV1A.0905s0080, SapurV1A.0905s0100, SapurV1A.0905s0110, SapurV1A.0907s0080, SapurV1A.0907s0100,
SapurV1A.0907s0110, SapurV1A.0908s0010, SapurV1A.0908s0020, SapurV1A.0908s0040, SapurV1A.0909s0030, SapurV1A.0909s0050, SapurV1A.0909s0060, SapurV1A.0909s0130, SapurV1A.0909s0140, SapurV1A.0910s0010, SapurV1A.0910s0050, SapurV1A.0910s0180, SapurV1A.0910s0200, SapurV1A.0910s0220, SapurV1A.0910s0230, SapurV1A.0911s0040, SapurV1A.0911s0080, SapurV1A.0911s0100, SapurV1A.0912s0010, SapurV1A.0912s0040, SapurV1A.0913s0020, SapurV1A.0913s0030, SapurV1A.0913s0050, SapurV1A.0913s0060, SapurV1A.0913s0070,
SapurV1A.0913s0080, SapurV1A.0914s0010, SapurV1A.0914s0020, SapurV1A.0914s0050, SapurV1A.0915s0010, SapurV1A.0915s0020, SapurV1A.0915s0080, SapurV1A.0916s0020, SapurV1A.0916s0060, SapurV1A.0917s0030, SapurV1A.0917s0120, SapurV1A.0918s0030, SapurV1A.0918s0040, SapurV1A.0918s0150, SapurV1A.0918s0170, SapurV1A.0918s0180, SapurV1A.0918s0200, SapurV1A.0918s0210, SapurV1A.0919s0030, SapurV1A.0919s0150, SapurV1A.0920s0030, SapurV1A.0920s0040, SapurV1A.0920s0070, SapurV1A.0920s0110, SapurV1A.0920s0120,
SapurV1A.0920s0140, SapurV1A.0920s0170, SapurV1A.0920s0180, SapurV1A.0920s0210, SapurV1A.0921s0030, SapurV1A.0921s0080, SapurV1A.0922s0010, SapurV1A.0923s0020, SapurV1A.0923s0070, SapurV1A.0923s0100, SapurV1A.0923s0110, SapurV1A.0923s0120, SapurV1A.0923s0130, SapurV1A.0923s0150, SapurV1A.0923s0170, SapurV1A.0923s0180, SapurV1A.0923s0190, SapurV1A.0924s0060, SapurV1A.0924s0070, SapurV1A.0924s0140, SapurV1A.0924s0150, SapurV1A.0924s0160, SapurV1A.0924s0170, SapurV1A.0925s0040, SapurV1A.0925s0060,
SapurV1A.0925s0080, SapurV1A.0925s0100, SapurV1A.0925s0110, SapurV1A.0926s0030, SapurV1A.0927s0040, SapurV1A.0927s0050, SapurV1A.0927s0070, SapurV1A.0927s0100, SapurV1A.0928s0010, SapurV1A.0928s0040, SapurV1A.0928s0080, SapurV1A.0928s0090, SapurV1A.0928s0110, SapurV1A.0928s0150, SapurV1A.0928s0160, SapurV1A.0928s0170, SapurV1A.0928s0180, SapurV1A.0929s0030, SapurV1A.0930s0030, SapurV1A.0930s0040, SapurV1A.0930s0050, SapurV1A.0930s0090, SapurV1A.0930s0110, SapurV1A.0931s0020, SapurV1A.0931s0070,
SapurV1A.0931s0080, SapurV1A.0932s0020, SapurV1A.0932s0090, SapurV1A.0932s0150, SapurV1A.0933s0130, SapurV1A.0933s0150, SapurV1A.0934s0040, SapurV1A.0936s0010, SapurV1A.0936s0020, SapurV1A.0936s0030, SapurV1A.0936s0040, SapurV1A.0937s0050, SapurV1A.0937s0080, SapurV1A.0937s0110, SapurV1A.0937s0170, SapurV1A.0937s0180, SapurV1A.0939s0010, SapurV1A.0939s0020, SapurV1A.0939s0030, SapurV1A.0939s0050, SapurV1A.0939s0060, SapurV1A.0939s0070, SapurV1A.0940s0010, SapurV1A.0940s0050, SapurV1A.0941s0010,
SapurV1A.0941s0070, SapurV1A.0942s0020, SapurV1A.0942s0050, SapurV1A.0942s0070, SapurV1A.0942s0130, SapurV1A.0943s0010, SapurV1A.0943s0040, SapurV1A.0943s0090, SapurV1A.0945s0010, SapurV1A.0945s0050, SapurV1A.0945s0060, SapurV1A.0945s0070, SapurV1A.0946s0010, SapurV1A.0946s0020, SapurV1A.0946s0080, SapurV1A.0947s0020, SapurV1A.0947s0060, SapurV1A.0947s0070, SapurV1A.0947s0090, SapurV1A.0948s0130, SapurV1A.0948s0150, SapurV1A.0949s0050, SapurV1A.0949s0100, SapurV1A.0949s0130, SapurV1A.0949s0140,
SapurV1A.0950s0010, SapurV1A.0950s0020, SapurV1A.0951s0010, SapurV1A.0951s0020, SapurV1A.0951s0030, SapurV1A.0951s0060, SapurV1A.0952s0040, SapurV1A.0952s0060, SapurV1A.0952s0070, SapurV1A.0953s0040, SapurV1A.0953s0050, SapurV1A.0953s0090, SapurV1A.0954s0040, SapurV1A.0954s0070, SapurV1A.0954s0110, SapurV1A.0955s0020, SapurV1A.0955s0030, SapurV1A.0956s0020, SapurV1A.0956s0030, SapurV1A.0956s0050, SapurV1A.0956s0060, SapurV1A.0956s0070, SapurV1A.0956s0080, SapurV1A.0956s0110, SapurV1A.0956s0130,
SapurV1A.0957s0010, SapurV1A.0957s0040, SapurV1A.0957s0070, SapurV1A.0958s0140, SapurV1A.0958s0150, SapurV1A.0958s0160, SapurV1A.0958s0180, SapurV1A.0958s0190, SapurV1A.0960s0010, SapurV1A.0960s0020, SapurV1A.0960s0070, SapurV1A.0960s0080, SapurV1A.0960s0090, SapurV1A.0960s0120, SapurV1A.0960s0130, SapurV1A.0961s0010, SapurV1A.0961s0030, SapurV1A.0961s0160, SapurV1A.0962s0110, SapurV1A.0962s0120, SapurV1A.0962s0150, SapurV1A.0963s0020, SapurV1A.0963s0070, SapurV1A.0963s0080, SapurV1A.0964s0040,
SapurV1A.0964s0050, SapurV1A.0964s0080, SapurV1A.0965s0020, SapurV1A.0965s0030, SapurV1A.0966s0040, SapurV1A.0967s0050, SapurV1A.0967s0060, SapurV1A.0968s0030, SapurV1A.0968s0040, SapurV1A.0968s0070, SapurV1A.0968s0080, SapurV1A.0968s0090, SapurV1A.0968s0110, SapurV1A.0968s0120, SapurV1A.0969s0010, SapurV1A.0969s0030, SapurV1A.0970s0020, SapurV1A.0970s0050, SapurV1A.0970s0060, SapurV1A.0970s0110, SapurV1A.0970s0130, SapurV1A.0971s0010, SapurV1A.0971s0040, SapurV1A.0971s0070, SapurV1A.0971s0100,
SapurV1A.0971s0130, SapurV1A.0971s0140, SapurV1A.0971s0150, SapurV1A.0971s0180, SapurV1A.0972s0040, SapurV1A.0973s0020, SapurV1A.0973s0030, SapurV1A.0973s0050, SapurV1A.0973s0080, SapurV1A.0973s0100, SapurV1A.0974s0060, SapurV1A.0974s0070, SapurV1A.0974s0110, SapurV1A.0975s0010, SapurV1A.0975s0060, SapurV1A.0976s0020, SapurV1A.0976s0050, SapurV1A.0976s0060, SapurV1A.0976s0080, SapurV1A.0976s0100, SapurV1A.0976s0150, SapurV1A.0976s0160, SapurV1A.0977s0070, SapurV1A.0977s0090, SapurV1A.0977s0110,
SapurV1A.0977s0120, SapurV1A.0977s0140, SapurV1A.0978s0010, SapurV1A.0978s0030, SapurV1A.0978s0090, SapurV1A.0979s0040, SapurV1A.0979s0070, SapurV1A.0980s0020, SapurV1A.0980s0030, SapurV1A.0980s0070, SapurV1A.0980s0090, SapurV1A.0981s0020, SapurV1A.0981s0030, SapurV1A.0981s0040, SapurV1A.0981s0050, SapurV1A.0981s0080, SapurV1A.0981s0110, SapurV1A.0981s0120, SapurV1A.0981s0150, SapurV1A.0983s0030, SapurV1A.0983s0040, SapurV1A.0983s0050, SapurV1A.0983s0070, SapurV1A.0983s0080, SapurV1A.0984s0040
